FAD biosynthesis in Saliniradius amylolyticus

Class: Cofactor biosynthesis. Proteins placed by automatic annotation (unreviewed entries).

Sub-pathway: FAD from FMN
Step 1 of 1: FAD synthase (EC 2.7.7.2); riboflavin kinase (EC 2.7.1.26). Genes: ribF (HMF8227_02221, A0A2S2E4U9)
  FMN + ATP + H(+) = FAD + diphosphate [RHEA:17237]
  riboflavin + ATP = FMN + ADP + H(+) [RHEA:14357]
